Organism: Lotus japonicus
Source: MapMan bin assignment (PLAZA 5.0)

Genes assigned to this bin (24):
Lj1g0010671, LjContig00564g0009452, Lj4g0009080, Lj4g0000846, Lj1g0017852, Lj5g0016299, LjContig00312_ERROPOS870357g0020606, LjContig00081g0021453, Lj4g0005499, Lj4g0000784, Lj6g0014729, Lj5g0018467, Lj5g0022265, LjContig00272g0004610, Lj1g0021641, Lj6g0017872, Lj4g0004915, Lj1g0006476, Lj6g0013735, Lj1g0015314, Lj1g0012268, Lj3g0005012, Lj5g0004764, Lj2g0005052

MapMan bin: Protein modification > phosphorylation > CAMK protein kinase superfamily > protein kinase (CDPK)
Identifier: 18.4.5.4
Parent bin: Protein modification > phosphorylation > CAMK protein kinase superfamily
